A KEGG organism pathway
Organism: Oncorhynchus mykiss (rainbow trout) (Eukaryotes > Animals > Fishes > other Teleostei)
Derived from the reference map by orthology, which does not show that the pathway is active here.

Reaction sequence 1:
Step 1: D-Mannose => D-Mannose 6-phosphate. ATP + D-Mannose <=> ADP + D-Mannose 6-phosphate (R01326, EC 2.7.1.1). Catalysed by hexokinase: 100136279, 110485868, 110499407, hk1 (110502729), hkdc1 (110502730), hk2 (110525863), 110536248, 110537523.
Step 2: D-Mannose 6-phosphate <=> D-Mannose 1-phosphate (R01818, EC 5.4.2.8). Catalysed by phosphomannomutase: pmm1 (110486421), 110514760, pmm2 (110517593), 110538367.
Step 3: D-Mannose 1-phosphate => GDP-mannose. GTP + D-Mannose 1-phosphate <=> Diphosphate + GDP-mannose (R00885, EC 2.7.7.13). Catalysed by mannose-1-phosphate guanylyltransferase: 110501540, 110520030, gmppb (110528640).

Reaction sequence 2:
Step 1: GDP-mannose => GDP-4-dehydro-6-deoxy-D-mannose. GDP-mannose <=> GDP-4-dehydro-6-deoxy-D-mannose + H2O (R00888, EC 4.2.1.47). Catalysed by GDPmannose 4,6-dehydratase: gmds (110523014).
Step 2: GDP-4-dehydro-6-deoxy-D-mannose => GDP-L-fucose. GDP-L-fucose + NADP+ <=> GDP-4-dehydro-6-deoxy-D-mannose + NADPH + H+ (R05692, EC 1.1.1.271). Catalysed by GDP-L-fucose synthase: 110485217, 110521749, 110524651, 110538724.

Further reactions:
* D-Fructose 6-phosphate <=> D-Mannose 6-phosphate. D-Mannose 6-phosphate <=> D-Fructose 6-phosphate (R00772, EC 5.3.1.8). Catalysed by mannose-6-phosphate isomerase: mpi (110491879).
* D-Fructose => D-Fructose 6-phosphate. ATP + D-Fructose <=> ADP + D-Fructose 6-phosphate (R00760, EC 2.7.1.1). Catalysed by hexokinase: 100136279, 110485868, 110499407, hk1, hkdc1, hk2, 110536248, 110537523.
* D-Fructose 6-phosphate => D-Fructose 1,6-bisphosphate. ATP + D-Fructose 6-phosphate <=> ADP + D-Fructose 1,6-bisphosphate (R00756, EC 2.7.1.11). Catalysed by 6-phosphofructokinase 1: 110491922, pfkmb (110494332), pfkla (110501986), 110508777, 110528103, 110530255, 110532739, pfkpa (110535533).
* D-Fructose 1,6-bisphosphate => D-Fructose 6-phosphate. D-Fructose 1,6-bisphosphate + H2O <=> D-Fructose 6-phosphate + Orthophosphate (R00762, EC 3.1.3.11). Catalysed by fructose-1,6-bisphosphatase I: 100136618, fbp2 (110525137), fbp1a (110536494), 110537035.
* D-Fructose 1,6-bisphosphate <=> D-Glyceraldehyde 3-phosphate. D-Fructose 1,6-bisphosphate <=> Glycerone phosphate + D-Glyceraldehyde 3-phosphate (R01068, EC 4.1.2.13). Catalysed by fructose-bisphosphate aldolase, class I: 110488635, 110491790, 110498803, 110503925, 110504840, 110507766, 110521904, 110539093, aldocb (118945280).
* D-Glyceraldehyde 3-phosphate <=> Glycerone phosphate (R01015, EC 5.3.1.1). Catalysed by triosephosphate isomerase (TIM): 110488374, 110489325, 110496202, 110517847.
* beta-D-Fructose 2,6-bisphosphate => D-Fructose 6-phosphate. beta-D-Fructose 2,6-bisphosphate + H2O <=> D-Fructose 6-phosphate + Orthophosphate (R00763, EC 3.1.3.46). Catalysed by 6-phosphofructo-2-kinase / fructose-2,6-biphosphatase 3: 110490350, pfkfb3 (110500133); fructose-2,6-bisphosphatase: tigara (110498374), tigarb (110500072); 6-phosphofructo-2-kinase / fructose-2,6-biphosphatase 1: 110492039, 110500318, 110532627; 6-phosphofructo-2-kinase / fructose-2,6-biphosphatase 2: pfkfb2a (110492197), 110494457, 110527992, 110532413; 6-phosphofructo-2-kinase / fructose-2,6-biphosphatase 4: 110494292, pfkfb4a (110494521), 110527942, 110528144.
* D-Fructose => D-Fructose 1-phosphate. ATP + D-Fructose <=> ADP + D-Fructose 1-phosphate (R00866, EC 2.7.1.3). Catalysed by ketohexokinase: khk (110498227).
* D-Fructose 1-phosphate <=> Glycerone phosphate + D-Glyceraldehyde (R02568, EC 4.1.2.13). Catalysed by fructose-bisphosphate aldolase, class I: 110488635, 110491790, 110498803, 110503925, 110504840, 110507766, 110521904, 110539093, aldocb.
* D-Glyceraldehyde => D-Glyceraldehyde 3-phosphate. ATP + D-Glyceraldehyde <=> ADP + D-Glyceraldehyde 3-phosphate (R01059, EC 2.7.1.28). Catalysed by triose/dihydroxyacetone kinase / FAD-AMP lyase (cyclizing): tkfc (110510458).
* beta-D-Fructose 2,6-bisphosphate => beta-D-Fructose 6-phosphate. beta-D-Fructose 2,6-bisphosphate + H2O <=> beta-D-Fructose 6-phosphate + Orthophosphate (R02731, EC 3.1.3.46). Catalysed by 6-phosphofructo-2-kinase / fructose-2,6-biphosphatase 3: 110490350, pfkfb3; fructose-2,6-bisphosphatase: tigara, tigarb.
* D-Sorbitol <=> D-Fructose. D-Sorbitol + NAD+ <=> D-Fructose + NADH + H+ (R00875, EC 1.1.1.14). Catalysed by L-iditol 2-dehydrogenase: 110506435, sord (110526320).
* D-Sorbitol <=> alpha-D-Glucose. D-Sorbitol + NADP+ <=> alpha-D-Glucose + NADPH + H+ (R01787, EC 1.1.1.21). Catalysed by aldehyde reductase: 110490236, 110500234.
* alpha-D-Glucose <=> D-Fructose (R00878, EC 5.3.1.5). Catalysed by xylose isomerase: 110485528.
* L-Fucose => L-Fucose 1-phosphate. ATP + L-Fucose <=> ADP + L-Fucose 1-phosphate (R03161, EC 2.7.1.52). Catalysed by fucokinase: fcsk (110490736).
* L-Fucose 1-phosphate <=> GDP-L-fucose. GTP + L-Fucose 1-phosphate <=> Diphosphate + GDP-L-fucose (R01951, EC 2.7.7.30). Catalysed by fucose-1-phosphate guanylyltransferase: fpgt (110524057).
* L-Fucose => L-Fucono-1,5-lactone. L-Fucose + NAD+ <=> L-Fucono-1,5-lactone + NADH + H+ (R08926, EC 1.1.1.122). Catalysed by D-threo-aldose 1-dehydrogenase: 110486643, 110538601.
* L-Fuconate => 2-Dehydro-3-deoxy-L-fuconate. L-Fuconate <=> 2-Dehydro-3-deoxy-L-fuconate + H2O (R03688, EC 4.2.1.68). Catalysed by L-fuconate dehydratase: enosf1 (110535620).
* alpha-L-Fucopyranose <=> beta-L-Fucopyranose (R10764, EC 5.1.3.29). Catalysed by L-fucose mutarotase: fuom (110525794).

The pathway described above: Fructose and mannose metabolism - Oncorhynchus mykiss (rainbow trout)
KEGG pathway omy00051
Class: Metabolism > Carbohydrate metabolism

Modules complete in this genome:
* GDP-L-Fuc biosynthesis, GDP-Man => GDP-L-Fuc (M01016)
* GDP-Man biosynthesis, Man => GDP-Man (M01015)
* GDP-Man biosynthesis, Fru-6P => GDP-Man (M01000)
